panAsp_v1 (panAsp-GEM): Fatty acid metabolism
Organism: Aspergillus oryzae
54 reactions and 23 genes.

- ATP + butyrate + CoA => AMP + butyryl-CoA + H2O + diphosphate in the cytoplasm. Long-chain-fatty-acid-CoA ligase (EC 6.2.1.3), encoded by AO090102000633;AO090102000634 or AO090011000642 or AO090038000487 or AO090023000529.
- ATP + hexanoate + CoA => AMP + hexanoyl-CoA + H2O + diphosphate in the cytoplasm. Long-chain-fatty-acid-CoA ligase (EC 6.2.1.3), encoded by AO090102000633;AO090102000634 or AO090011000642 or AO090038000487 or AO090023000529.
- ATP + octanoate + CoA => AMP + octanoyl-CoA + H2O + diphosphate in the cytoplasm. Long-chain-fatty-acid-CoA ligase (EC 6.2.1.3), encoded by AO090102000633;AO090102000634 or AO090011000642 or AO090038000487 or AO090023000529.
- ATP + decanoate + CoA => AMP + decanoyl-CoA + H2O + diphosphate in the cytoplasm. Long-chain-fatty-acid-CoA ligase (EC 6.2.1.3), encoded by AO090102000633;AO090102000634 or AO090011000642 or AO090038000487 or AO090023000529.
- ATP + laurate + CoA => AMP + lauroyl-CoA + H2O + diphosphate in the cytoplasm. Long-chain-fatty-acid-CoA ligase (EC 6.2.1.3), encoded by AO090102000633;AO090102000634 or AO090011000642 or AO090038000487 or AO090023000529.
- ATP + myristate + CoA => AMP + myristoyl-CoA + H2O + diphosphate in the cytoplasm. Long-chain-fatty-acid-CoA ligase (EC 6.2.1.3), encoded by AO090102000633;AO090102000634 or AO090011000642 or AO090038000487 or AO090023000529.
- ATP + palmitate + CoA => AMP + palmitoyl-CoA + H2O + diphosphate in the cytoplasm. Long-chain-fatty-acid-CoA ligase (EC 6.2.1.3), encoded by AO090102000633;AO090102000634 or AO090011000642 or AO090038000487 or AO090023000529.
- ATP + hexadecenoate + CoA => AMP + hexadecenoyl-CoA + H2O + diphosphate in the cytoplasm. Long-chain-fatty-acid-CoA ligase (EC 6.2.1.3), encoded by AO090102000633;AO090102000634 or AO090011000642 or AO090038000487 or AO090023000529.
- ATP + hexadecadienoate + CoA => AMP + hexadecadienoyl-CoA + H2O + diphosphate in the cytoplasm. Long-chain-fatty-acid-CoA ligase (EC 6.2.1.3), encoded by AO090102000633;AO090102000634 or AO090011000642 or AO090038000487 or AO090023000529.
- ATP + stearate + CoA => AMP + stearoyl-CoA + H2O + diphosphate in the cytoplasm. Long-chain-fatty-acid-CoA ligase (EC 6.2.1.3), encoded by AO090102000633;AO090102000634 or AO090011000642 or AO090038000487 or AO090023000529.
- ATP + oleic acid + CoA => AMP + oleoyl-CoA + H2O + diphosphate in the cytoplasm. Long-chain-fatty-acid-CoA ligase (EC 6.2.1.3), encoded by AO090102000633;AO090102000634 or AO090011000642 or AO090038000487 or AO090023000529.
- ATP + linoleate + CoA => AMP + octadecatrienoyl-CoA + H2O + diphosphate in the cytoplasm. Long-chain-fatty-acid-CoA ligase (EC 6.2.1.3), encoded by AO090102000633;AO090102000634 or AO090011000642 or AO090038000487 or AO090023000529.
- ATP + octadecatrienoic acid + CoA => AMP + octadecatrienoyl-CoA + H2O + diphosphate in the cytoplasm. Long-chain-fatty-acid-CoA ligase (EC 6.2.1.3), encoded by AO090102000633;AO090102000634 or AO090011000642 or AO090038000487 or AO090023000529.
- ATP + CoA + free fatty acids => AMP + H2O + diphosphate + long-chain acyl-CoAs in the cytoplasm. Long-chain-fatty-acid-CoA ligase (EC 6.2.1.3), encoded by AO090102000633;AO090102000634 or AO090011000642 or AO090038000487 or AO090023000529.
- stearoyl-CoA + FAD => trans-octadec-2-enoyl-CoA + FADH2 in the mitochondrion. Very-long-chain acyl-CoA dehydrogenase (EC 1.3.99.13), encoded by AO090005000482;AO090005000483;AO090003000942 or (AO090005000494 and AO090005000521;AO090005000520 and AO090009000597;AO090009000596 and AO090012000150 and AO090023000711 and AO090102000172;AO090102000171).
- trans-octadec-2-enoyl-CoA + H2O <=> 3-hydroxystearoyl-CoA in the mitochondrion. Enoyl-CoA hydratase (EC 4.2.1.17), encoded by AO090011000575.
- 3-hydroxystearoyl-CoA + NAD(+) <=> 3-oxostearoyl-CoA + NADH in the mitochondrion. 3-hydroxyacyl-CoA dehydrogenase (EC 1.1.1.35), encoded by AO090001000629 and AO090009000113;AO090009000114 and AO090026000411 and AO090026000443 and AO090103000436.
- 3-oxostearoyl-CoA + CoA <=> acetyl-CoA + palmitoyl-CoA in the mitochondrion. Acetyl-CoA C-acyltransferase (EC 2.3.1.16), encoded by AO090026000515;AO090003001121 and AO090005000090 and AO090012000715;AO090012000713;AO090012000716 and AO090026000515;AO090003001121.
- 3-oxopalmitoyl-CoA + CoA <=> acetyl-CoA + myristoyl-CoA in the mitochondrion. Acetyl-CoA C-acyltransferase (EC 2.3.1.16), encoded by AO090026000515;AO090003001121 and AO090005000090 and AO090012000715;AO090012000713;AO090012000716 and AO090026000515;AO090003001121.
- 3-oxomyristoyl-CoA + CoA <=> acetyl-CoA + lauroyl-CoA in the mitochondrion. Acetyl-CoA C-acyltransferase (EC 2.3.1.16), encoded by AO090026000515;AO090003001121 and AO090005000090 and AO090012000715;AO090012000713;AO090012000716 and AO090026000515;AO090003001121.
- 3-oxolauroyl-CoA + CoA <=> acetyl-CoA + decanoyl-CoA in the mitochondrion. Acetyl-CoA C-acyltransferase (EC 2.3.1.16), encoded by AO090026000515;AO090003001121 and AO090005000090 and AO090012000715;AO090012000713;AO090012000716 and AO090026000515;AO090003001121.
- 3-oxodecanoyl-CoA + CoA <=> acetyl-CoA + octanoyl-CoA in the mitochondrion. Acetyl-CoA C-acyltransferase (EC 2.3.1.16), encoded by AO090026000515;AO090003001121 and AO090005000090 and AO090012000715;AO090012000713;AO090012000716 and AO090026000515;AO090003001121.
- 3-oxooctanoyl-CoA + CoA <=> acetyl-CoA + hexanoyl-CoA in the mitochondrion. Acetyl-CoA C-acyltransferase (EC 2.3.1.16), encoded by AO090026000515;AO090003001121 and AO090005000090 and AO090012000715;AO090012000713;AO090012000716 and AO090026000515;AO090003001121.
- 3-oxohexanoyl-CoA + CoA <=> acetyl-CoA + butyryl-CoA in the mitochondrion. Acetyl-CoA C-acyltransferase (EC 2.3.1.16), encoded by AO090026000515;AO090003001121 and AO090005000090 and AO090012000715;AO090012000713;AO090012000716 and AO090026000515;AO090003001121.
- acetoacetyl-CoA + CoA <=> 2 acetyl-CoA in the mitochondrion. Acetyl-CoA C-acyltransferase (EC 2.3.1.16, 2.3.1.9), encoded by AO090103000406;AO090103000405;AO090103000404 or (AO090026000515;AO090003001121 and AO090005000090 and AO090012000715;AO090012000713;AO090012000716 and AO090026000515;AO090003001121).
- butyryl-CoA + FAD => crotonoyl-CoA + FADH2 in the mitochondrion. Acyl-CoA dehydrogenase (EC 1.3.99.3), encoded by AO090103000106.
- crotonoyl-CoA + H2O <=> 3-hydroxybutyryl-CoA in the mitochondrion. Enoyl-CoA hydratase (EC 4.2.1.17), encoded by AO090011000575.
- 3-hydroxybutyryl-CoA + NAD(+) <=> acetoacetyl-CoA + NADH in the mitochondrion. 3-hydroxyacyl-CoA dehydrogenase (EC 1.1.1.35), encoded by AO090001000629 and AO090009000113;AO090009000114 and AO090026000411 and AO090026000443 and AO090103000436.
- butyryl-CoA + oxygen => crotonoyl-CoA + hydrogen peroxide in the mitochondrion. Acyl-coenzyme A oxidase (EC 1.3.3.6), encoded by AO090005000479.
- hexanoyl-CoA + FAD => trans-hex-2-enoyl-CoA + FADH2 in the mitochondrion. Acyl-CoA dehydrogenase (EC 1.3.99.3), encoded by AO090103000106.
- trans-hex-2-enoyl-CoA + H2O <=> 3-hydroxyhexanoyl-CoA in the mitochondrion. Enoyl-CoA hydratase (EC 4.2.1.17), encoded by AO090011000575.
- 3-hydroxyhexanoyl-CoA + NAD(+) <=> 3-oxohexanoyl-CoA + NADH in the mitochondrion. 3-hydroxyacyl-CoA dehydrogenase (EC 1.1.1.35), encoded by AO090001000629 and AO090009000113;AO090009000114 and AO090026000411 and AO090026000443 and AO090103000436.
- hexanoyl-CoA + oxygen => trans-hex-2-enoyl-CoA + hydrogen peroxide in the mitochondrion. Acyl-coenzyme A oxidase (EC 1.3.3.6), encoded by AO090005000479.
- octanoyl-CoA + FAD => trans-oct-2-enoyl-CoA + FADH2 in the mitochondrion. Very-long-chain acyl-CoA dehydrogenase (EC 1.3.99.13), encoded by AO090005000482;AO090005000483;AO090003000942 or (AO090005000494 and AO090005000521;AO090005000520 and AO090009000597;AO090009000596 and AO090012000150 and AO090023000711 and AO090102000172;AO090102000171).
- trans-oct-2-enoyl-CoA + H2O <=> 3-hydroxyoctanoyl-CoA in the mitochondrion. Enoyl-CoA hydratase (EC 4.2.1.17), encoded by AO090011000575.
- 3-hydroxyoctanoyl-CoA + NAD(+) <=> 3-oxooctanoyl-CoA + NADH in the mitochondrion. 3-hydroxyacyl-CoA dehydrogenase (EC 1.1.1.35), encoded by AO090001000629 and AO090009000113;AO090009000114 and AO090026000411 and AO090026000443 and AO090103000436.
- octanoyl-CoA + oxygen => trans-oct-2-enoyl-CoA + hydrogen peroxide in the mitochondrion. Acyl-coenzyme A oxidase (EC 1.3.3.6), encoded by AO090005000479.
- decanoyl-CoA + FAD => trans-dec-2-enoyl-CoA + FADH2 in the mitochondrion. Very-long-chain acyl-CoA dehydrogenase (EC 1.3.99.13), encoded by AO090005000482;AO090005000483;AO090003000942 or (AO090005000494 and AO090005000521;AO090005000520 and AO090009000597;AO090009000596 and AO090012000150 and AO090023000711 and AO090102000172;AO090102000171).
- trans-dec-2-enoyl-CoA + H2O <=> 3-hydroxydecanoyl-CoA in the mitochondrion. Enoyl-CoA hydratase (EC 4.2.1.17), encoded by AO090011000575.
- 3-hydroxydecanoyl-CoA + NAD(+) <=> 3-oxodecanoyl-CoA + NADH in the mitochondrion. 3-hydroxyacyl-CoA dehydrogenase (EC 1.1.1.35), encoded by AO090001000629 and AO090009000113;AO090009000114 and AO090026000411 and AO090026000443 and AO090103000436.
- decanoyl-CoA + oxygen => trans-dec-2-enoyl-CoA + hydrogen peroxide in the mitochondrion. Acyl-coenzyme A oxidase (EC 1.3.3.6), encoded by AO090005000479.
- lauroyl-CoA + FAD => trans-dodec-2-enoyl-CoA + FADH2 in the mitochondrion. Very-long-chain acyl-CoA dehydrogenase (EC 1.3.99.13), encoded by AO090005000482;AO090005000483;AO090003000942 or (AO090005000494 and AO090005000521;AO090005000520 and AO090009000597;AO090009000596 and AO090012000150 and AO090023000711 and AO090102000172;AO090102000171).
- trans-dodec-2-enoyl-CoA + H2O <=> 3-hydroxylauroyl-CoA in the mitochondrion. Enoyl-CoA hydratase (EC 4.2.1.17), encoded by AO090011000575.
- 3-hydroxylauroyl-CoA + NAD(+) <=> 3-oxolauroyl-CoA + NADH in the mitochondrion. 3-hydroxyacyl-CoA dehydrogenase (EC 1.1.1.35), encoded by AO090001000629 and AO090009000113;AO090009000114 and AO090026000411 and AO090026000443 and AO090103000436.
- lauroyl-CoA + oxygen => trans-dodec-2-enoyl-CoA + hydrogen peroxide in the mitochondrion. Acyl-coenzyme A oxidase (EC 1.3.3.6), encoded by AO090005000479.
- myristoyl-CoA + FAD => trans-tetradec-2-enoyl-CoA + FADH2 in the mitochondrion. Very-long-chain acyl-CoA dehydrogenase (EC 1.3.99.13), encoded by AO090005000482;AO090005000483;AO090003000942 or (AO090005000494 and AO090005000521;AO090005000520 and AO090009000597;AO090009000596 and AO090012000150 and AO090023000711 and AO090102000172;AO090102000171).
- trans-tetradec-2-enoyl-CoA + H2O <=> 3-hydroxymyristoyl-CoA in the mitochondrion. Enoyl-CoA hydratase (EC 4.2.1.17), encoded by AO090011000575.
- 3-hydroxymyristoyl-CoA + NAD(+) <=> 3-oxomyristoyl-CoA + NADH in the mitochondrion. 3-hydroxyacyl-CoA dehydrogenase (EC 1.1.1.35), encoded by AO090001000629 and AO090009000113;AO090009000114 and AO090026000411 and AO090026000443 and AO090103000436.
- myristoyl-CoA + oxygen => trans-tetradec-2-enoyl-CoA + hydrogen peroxide in the mitochondrion. Acyl-coenzyme A oxidase (EC 1.3.3.6), encoded by AO090005000479.
- palmitoyl-CoA + FAD => trans-hexadec-2-enoyl-CoA + FADH2 in the mitochondrion. Very-long-chain acyl-CoA dehydrogenase (EC 1.3.99.13), encoded by AO090005000482;AO090005000483;AO090003000942 or (AO090005000494 and AO090005000521;AO090005000520 and AO090009000597;AO090009000596 and AO090012000150 and AO090023000711 and AO090102000172;AO090102000171).
- trans-hexadec-2-enoyl-CoA + H2O <=> 3-hydroxypalmitoyl-CoA in the mitochondrion. Enoyl-CoA hydratase (EC 4.2.1.17), encoded by AO090011000575.
- 3-hydroxypalmitoyl-CoA + NAD(+) <=> 3-oxopalmitoyl-CoA + NADH in the mitochondrion. 3-hydroxyacyl-CoA dehydrogenase (EC 1.1.1.35), encoded by AO090001000629 and AO090009000113;AO090009000114 and AO090026000411 and AO090026000443 and AO090103000436.
- palmitoyl-CoA + oxygen => trans-hexadec-2-enoyl-CoA + hydrogen peroxide in the mitochondrion. Acyl-coenzyme A oxidase (EC 1.3.3.6), encoded by AO090005000479.
- stearoyl-CoA + oxygen => trans-octadec-2-enoyl-CoA + hydrogen peroxide in the mitochondrion. Acyl-coenzyme A oxidase (EC 1.3.3.6), encoded by AO090005000479.

Genes: AO090102000633;AO090102000634, AO090011000642, AO090038000487, AO090023000529, AO090005000482;AO090005000483;AO090003000942, AO090005000494, AO090005000521;AO090005000520, AO090009000597;AO090009000596, AO090012000150, AO090023000711, AO090102000172;AO090102000171, AO090005000479, AO090011000575, AO090001000629, AO090009000113;AO090009000114, AO090026000411, AO090026000443, AO090103000436, AO090026000515;AO090003001121, AO090005000090, AO090012000715;AO090012000713;AO090012000716, AO090103000106, AO090103000406;AO090103000405;AO090103000404